Serine biosynthesis in Cognatishimia activa ECT2AJA-044

Genome GCF_017798205.1 (Alphaproteobacteria); 4 of 4 orthologous groups present.

- SerA, Phosphoglycerate dehydrogenase (COG0111; EC 1.1.1.95): HZ995_RS03395 (WP_209357277.1, 309 aa), HZ995_RS07085 (WP_209357965.1, 531 aa)
  (2R)-3-phosphoglycerate + NAD(+) = 3-phosphooxypyruvate + NADH + H(+)
- SerC, Phosphoserine aminotransferase (COG1932; EC 2.6.1.52): HZ995_RS07080 (WP_209357964.1, 380 aa)
  (1) O-phospho-L-serine + 2-oxoglutarate = 3-phosphooxypyruvate + L-glutamate. (2) 4-(phosphooxy)-L-threonine + 2-oxoglutarate = (R)-3-hydroxy-2-oxo-4-phosphooxybutanoate + L-glutamate
- SerB, Phosphoserine phosphatase (COG0560; EC 3.1.3.3): HZ995_RS07070 (WP_209357962.1, 290 aa)
  (1) O-phospho-L-serine + H2O = L-serine + phosphate. (2) O-phospho-D-serine + H2O = D-serine + phosphate
- GlyA, Glycine/serine hydroxymethyltransferase (COG0112; EC 2.1.2.1): HZ995_RS00950 (WP_209356835.1, 430 aa)
  (6R)-5,10-methylene-5,6,7,8-tetrahydrofolate + glycine + H2O = (6S)-5,6,7,8-tetrahydrofolate + L-serine
